Pathway: Other glycan degradation - Bufo bufo (common toad)
KEGG pathway bbuf00511
Organism: Bufo bufo (common toad) (Eukaryotes > Animals > Amphibians > Anura)
Genes are placed on KEGG's reference pathway by orthology. The organism may not use every step.
Class: Metabolism > Glycan biosynthesis and metabolism

Genes:
* NEU1 (120977283): sialidase-1 [K01186; EC 3.2.1.18]
* MAN2C1 (120985706): alpha-mannosidase 2C1 [K01191; EC 3.2.1.24]
* MANBA (120989858): beta-mannosidase isoform X1 [K01192; EC 3.2.1.25]
* GBA1 (120982176): lysosomal acid glucosylceramidase [K01201; EC 3.2.1.45]
* 121001775: LOW QUALITY PROTEIN: lysosomal acid glucosylceramidase-like [K01201; EC 3.2.1.45]
* FUCA1 (120995423): tissue alpha-L-fucosidase [K01206; EC 3.2.1.51]
* FUCA2 (120998555): plasma alpha-L-fucosidase [K01206; EC 3.2.1.51]
* ENGASE (121005733): LOW QUALITY PROTEIN: cytosolic endo-beta-N-acetylglucosaminidase [K01227; EC 3.2.1.96]
* AGA (120990130): N(4)-(beta-N-acetylglucosaminyl)-L-asparaginase [K01444; EC 3.5.1.26]
* MAN2B1 (120986466): lysosomal alpha-mannosidase [K12311; EC 3.2.1.24]
* MAN2B2 (120990361): epididymis-specific alpha-mannosidase [K12312; EC 3.2.1.24]
* 120996551: sialidase-3-like [K12357; EC 3.2.1.18]
* 120996554: sialidase-3-like [K12357; EC 3.2.1.18]
* 120997614: sialidase-4-like [K12357; EC 3.2.1.18]
* 120992453: beta-hexosaminidase subunit beta-like [K12373; EC 3.2.1.52]
* 120992454: beta-hexosaminidase subunit beta-like isoform X1 [K12373; EC 3.2.1.52]
* HEXD (121005014): hexosaminidase D [K14459; EC 3.2.1.52]
* 121007861: hexosaminidase D-like [K14459; EC 3.2.1.52]
* GBA2 (120991938): LOW QUALITY PROTEIN: non-lysosomal glucosylceramidase [K17108; EC 3.2.1.45]
